# Protein homeostasis > autophagy > phagophore expansion > ATG12-ATG5-ATG16 conjugation system

Organism: Pisum sativum
Source: MapMan bin assignment (PLAZA 5.0)

Protein homeostasis > autophagy > phagophore expansion > ATG12-ATG5-ATG16 conjugation system > ubiquitin-fold protein (ATG12) (1):
Psat4g182400

Protein homeostasis > autophagy > phagophore expansion > ATG12-ATG5-ATG16 conjugation system > regulatory factor (ATG5) (1):
Psat2g042920

Protein homeostasis > autophagy > phagophore expansion > ATG12-ATG5-ATG16 conjugation system > regulatory factor (ATG16) (2):
Psat4g062800, Psat5g117120

Protein homeostasis > autophagy > phagophore expansion > ATG12-ATG5-ATG16 conjugation system > ATG12-conjugation E2 protein (ATG10) (1):
Psat4g208280

Identifier: 19.3.3.3
Parent bin: Protein homeostasis > autophagy > phagophore expansion
Child terms with annotated genes: Protein homeostasis > autophagy > phagophore expansion > ATG12-ATG5-ATG16 conjugation system > ubiquitin-fold protein (ATG12) (1); Protein homeostasis > autophagy > phagophore expansion > ATG12-ATG5-ATG16 conjugation system > regulatory factor (ATG5) (1); Protein homeostasis > autophagy > phagophore expansion > ATG12-ATG5-ATG16 conjugation system > regulatory factor (ATG16) (2); Protein homeostasis > autophagy > phagophore expansion > ATG12-ATG5-ATG16 conjugation system > ATG12-conjugation E2 protein (ATG10) (1)
